Pathway: Biotin metabolism - Blastomyces gilchristii
KEGG pathway bgh00780
Organism: Blastomyces gilchristii (Eukaryotes > Fungi > Ascomycetes > Eurotiomycetes)
Genes are placed on KEGG's reference pathway by orthology. The organism may not use every step.
Class: Metabolism > Metabolism of cofactors and vitamins

Biotin biosynthesis, pimeloyl-ACP/CoA => biotin (module M00123, complete in this genome):
1) Pimeloyl-[acyl-carrier protein] => 8-Amino-7-oxononanoate. Pimeloyl-[acyl-carrier protein] + L-Alanine <=> 8-Amino-7-oxononanoate + Acyl-carrier protein + CO2 (R10124, EC 2.3.1.47). Catalysed by 8-amino-7-oxononanoate synthase: BDBG_02034.
2) New starting compound: Pimeloyl-CoA => 8-Amino-7-oxononanoate. Pimeloyl-CoA + L-Alanine <=> 8-Amino-7-oxononanoate + CoA + CO2 (R03210, EC 2.3.1.47). Catalysed by 8-amino-7-oxononanoate synthase: BDBG_02034.
3) 8-Amino-7-oxononanoate => 7,8-Diaminononanoate. S-Adenosyl-L-methionine + 8-Amino-7-oxononanoate <=> S-Adenosyl-4-methylthio-2-oxobutanoate + 7,8-Diaminononanoate (R03231, EC 2.6.1.62). Catalysed by bifunctional dethiobiotin synthetase / spermidine---8-amino-7-oxononanoate transaminase: BDBG_02033.
4) 7,8-Diaminononanoate => Dethiobiotin. ATP + 7,8-Diaminononanoate + CO2 <=> ADP + Orthophosphate + Dethiobiotin (R03182, EC 6.3.3.3). Catalysed by bifunctional dethiobiotin synthetase / spermidine---8-amino-7-oxononanoate transaminase: BDBG_02033.
5) Dethiobiotin => Biotin. Dethiobiotin + Sulfur donor + 2 S-Adenosyl-L-methionine + 2 e- + 2 H+ <=> Biotin + 2 L-Methionine + 2 5'-Deoxyadenosine (R01078, EC 2.8.1.6). Catalysed by biotin synthase: BDBG_02032.

Further reactions:
Malonyl-[acp] methyl ester => 3-Ketoglutaryl-[acp] methyl ester. Malonyl-[acp] methyl ester + Malonyl-[acyl-carrier protein] <=> 3-Ketoglutaryl-[acp] methyl ester + CO2 + Acyl-carrier protein (R10115, EC 2.3.1.179). Catalysed by 3-oxoacyl-[acyl-carrier-protein] synthase II: BDBG_08040.
3-Ketoglutaryl-[acp] methyl ester => 3-Hydroxyglutaryl-[acp] methyl ester. 3-Ketoglutaryl-[acp] methyl ester + NADPH + H+ <=> 3-Hydroxyglutaryl-[acp] methyl ester + NADP+ (R10116, EC 1.1.1.100). Catalysed by 3-oxoacyl-[acyl-carrier protein] reductase: BDBG_06385, BDBG_07433.
Glutaryl-[acp] methyl ester => 3-Ketopimeloyl-[acp] methyl ester. Glutaryl-[acp] methyl ester + Malonyl-[acyl-carrier protein] <=> 3-Ketopimeloyl-[acp] methyl ester + CO2 + Acyl-carrier protein (R10119, EC 2.3.1.179). Catalysed by 3-oxoacyl-[acyl-carrier-protein] synthase II: BDBG_08040.
3-Ketopimeloyl-[acp] methyl ester => 3-Hydroxypimeloyl-[acp] methyl ester. 3-Ketopimeloyl-[acp] methyl ester + NADPH + H+ <=> 3-Hydroxypimeloyl-[acp] methyl ester + NADP+ (R10120, EC 1.1.1.100). Catalysed by 3-oxoacyl-[acyl-carrier protein] reductase: BDBG_06385, BDBG_07433.
8-Amino-7-(carboxyamino)nonanoate => Dethiobiotin. 8-Amino-7-(carboxyamino)nonanoate + ATP <=> Dethiobiotin + ADP + Orthophosphate (R12934, EC 6.3.3.3). Catalysed by bifunctional dethiobiotin synthetase / spermidine---8-amino-7-oxononanoate transaminase: BDBG_02033.
8-Amino-7-oxononanoate => 7,8-Diaminononanoate. Spermidine + 8-Amino-7-oxononanoate <=> N-(3-Aminopropyl)-4-aminobutanal + 7,8-Diaminononanoate (R13517, EC 2.6.1.127). Catalysed by bifunctional dethiobiotin synthetase / spermidine---8-amino-7-oxononanoate transaminase: BDBG_02033.
Biotin => Biotinyl-5'-AMP. ATP + Biotin <=> Diphosphate + Biotinyl-5'-AMP (R01074, EC 6.3.4.10, 6.3.4.11, 6.3.4.15, 6.3.4.9). Catalysed by biotin---protein ligase: BDBG_06963.
Biotinyl-5'-AMP => Holo-[carboxylase]. Biotinyl-5'-AMP + Apo-[carboxylase] <=> AMP + Holo-[carboxylase] (R05145, EC 6.3.4.10, 6.3.4.11, 6.3.4.15, 6.3.4.9). Catalysed by biotin---protein ligase: BDBG_06963.

Modules complete in this genome:
Biotin biosynthesis, pimeloyl-ACP/CoA => biotin (M00123)
